CTP biosynthesis via salvage pathway in Wylensekiella montiformis

Class: Pyrimidine metabolism. Proteins placed by automatic annotation (unreviewed entries).

Sub-pathway: CTP from cytidine
Step 1 of 3: uridine/cytidine kinase (EC 2.7.1.48). Genes: FYJ78_09395 (A0A6I2UZ71)
  cytidine + ATP = CMP + ADP + H(+) [RHEA:24674]
  uridine + ATP = UMP + ADP + H(+) [RHEA:16825]
